Reactions without an EC number in the metabolic network bigg_iML1515 of Escherichia coli (strain K12) (part 1 of 3)

- H(+) (translocated) <=> H(+) [periplasmic space]
- H(+) (translocated) <=> H(+) [extracellular region]
- H(+) (translocated) <=> H(+) [cytoplasm]
- Glycolate oxidase (GLYCTO2): ubiquinone-8 + glycolate => ubiquinol-8 + glyoxylate [cytoplasm]. Genes: glcD and glcE and glcF
- Glycolate oxidase (GLYCTO4): 2-demethylmenaquinone-8 + glycolate => 2-demethylmenaquinol-8 + glyoxylate [cytoplasm]. Genes: glcD and glcE and glcF
- Hydrogen sulfide oxidation (H2SO): hydrogen sulfide + 2 O2 => H(+) + sulfate [cytoplasm]
- Heptosyltransferase III (LPS core synthesis) (HEPT3): ADP-L-glycero-beta-D-manno-heptose + phospho-heptosyl-heptosyl-Kdo2-lipidA => ADP + H(+) + inner core oligosaccharide-lipid A [cytoplasm]. Genes: waaQ
- ISC [2Fe-2S] regeneration (I2FE2SR): IscS with bound sulfur + IscU scaffold protein + [2Fe-1S] desulfurated iron-sulfur cluster => IscS sulfur acceptor protein + IscU with bound [2Fe-2S] cluster [cytoplasm]. Genes: iscS and iscU
- ISC [2Fe-2S] Synthesis (I2FE2SS): FADH2 + 2 Fe(2+) + 2 IscS with bound sulfur + IscU scaffold protein => FAD + 2 IscS sulfur acceptor protein + IscU with bound [2Fe-2S] cluster [cytoplasm]. Genes: iscS and iscU
- ISC [2Fe-2S] Synthesis II (I2FE2SS2): FADH2 + 2 Fe(2+) + 2 IscS with bound sulfur + IscU with bound [2Fe-2S] cluster => FAD + 2 IscS sulfur acceptor protein + IscU with two bound [2Fe-2S] clusters [cytoplasm]. Genes: iscS and iscU
- ISC [2Fe-2S] Transfer (I2FE2ST): IscU with bound [2Fe-2S] cluster => [2Fe-2S](2+) + IscU scaffold protein [cytoplasm]. Genes: iscA and iscU
- ISC [4Fe-4S] Reduction (I4FE4SR): FADH2 + IscU with two bound [2Fe-2S] clusters => FAD + IscU with bound [4Fe-4S] cluster [cytoplasm]. Genes: iscU
- ISC [4Fe-4S] Transfer (I4FE4ST): IscU with bound [4Fe-4S] cluster => [4Fe-4S](2+) cluster + IscU scaffold protein [cytoplasm]. Genes: iscA and iscU
- ISC Cysteine desulfuration (ICYSDS): IscS sulfur acceptor protein + L-cysteine => L-alanine + IscS with bound sulfur [cytoplasm]. Genes: iscS
- Linear diguanylate phosphodiesterase (LDGUNPD): 5'-phosphoguanylyl(3'->5')guanosine + H2O => 2 GMP + H(+) [cytoplasm]. Genes: pdeR
- Core oligosaccharide lipid A:hexadecanoate transferase (n-C16:0) (extracellular membrane) (LIPAHT2ex): hexadecanoate + Core oligosaccharide lipid A => hepta-acylated core oligosaccharide lipid A + 3 H(+) + H2O [extracellular region]. Genes: pagP
- Lipoyl-adenylate protein ligase (LIPAMPL): Lipoyl-AMP => AMP + Lipoate (protein bound) [cytoplasm]. Genes: lplA
- Lipoyl(octanoyl) transferase (LIPOCT): Octanoyl-ACP (n-C8:0ACP) => acyl carrier protein + Octanoate (protein bound) [cytoplasm]. Genes: lipB
- Lipoate synthase (LIPOS): 2 S-adenosyl-L-methionine + NAD(+) + [4Fe-4S](2+) cluster + Octanoate (protein bound) => 2 5'-deoxyadenosine + [2Fe-2S](2+) + NADH + 2 Fe(2+) + Lipoate (protein bound) + 2 L-methionine [cytoplasm]. Genes: lipA
- Lysophospholipase L1 (2-acylglycerophosphotidate, n-C16:1) (periplasm) (LPLIPAL1A161pp): 1-hexadec-9-enoyl-sn-glycerol 3-phosphate + H2O => (9Z)-hexadecenoate + sn-glycerol 3-phosphate [periplasmic space]. Genes: tesA
- Lysophospholipase L1 (2-acylglycerophosphotidate, n-C18:1) (periplasm) (LPLIPAL1A181pp): 1-(11E-octadecenoyl)-sn-glycero-3-phosphate + H2O => (9Z)-octadecenoate + sn-glycerol 3-phosphate + H(+) [periplasmic space]. Genes: tesA
- Lysophospholipase L1 (2-acylglycerophosphoethanolamine, n-C12:0) (periplasm) (LPLIPAL1E120pp): PE(12:0/0:0) + H2O => glycerophosphatidylethanolamine + H(+) + dodecanoate [periplasmic space]. Genes: tesA
- Lysophospholipase L1 (2-acylglycerophosphoethanolamine, n-C14:0) (periplasm) (LPLIPAL1E140pp): 1-tetradecanoyl-sn-glycero-3-phosphoethanolamine + H2O => glycerophosphatidylethanolamine + H(+) + tetradecanoate [periplasmic space]. Genes: tesA
- Lysophospholipase L1 (2-acylglycerophosphoethanolamine, n-C14:1) (periplasm) (LPLIPAL1E141pp): 1-Acyl-sn-glycero-3-phosphoethanolamine (n-C14:1) + H2O => (9E)-tetradecenoic acid + glycerophosphatidylethanolamine + H(+) [periplasmic space]. Genes: tesA
- Lysophospholipase L1 (2-acylglycerophosphoethanolamine, n-C16:0) (periplasm) (LPLIPAL1E160pp): 1-hexadecanoyl-sn-glycero-3-phosphoethanolamine + H2O => hexadecanoate + glycerophosphatidylethanolamine + H(+) [periplasmic space]. Genes: tesA
- Lysophospholipase L1 (2-acylglycerophosphoethanolamine, n-C16:1) (periplasm) (LPLIPAL1E161pp): a 1-acyl-sn-glycero-3-phosphoethanolamine (n-C16:1) + H2O => (9Z)-hexadecenoate + glycerophosphatidylethanolamine + H(+) [periplasmic space]. Genes: tesA
- Lysophospholipase L1 (2-acylglycerophosphoethanolamine, n-C18:1) (periplasm) (LPLIPAL1E181pp): 1-Oleoylglycerophosphoethanolamine (Delta 9) + H2O => glycerophosphatidylethanolamine + (9Z)-octadecenoate + H(+) [periplasmic space]. Genes: tesA
- Lysophospholipase L1 (2-acylglycerophosphoglycerol, n-C14:0) (periplasm) (LPLIPAL1G140pp): 1-tetradecanoyl-sn-glycero-3-phospho-(1'-sn-glycerol) + H2O => sn-glycero-3-phospho-(1'-rac-glycerol) + H(+) + tetradecanoate [periplasmic space]. Genes: tesA
- Lysophospholipase L1 (2-acylglycerophosphoglycerol, n-C14:1) (periplasm) (LPLIPAL1G141pp): 1-Acyl-sn-glycero-3-phosphoglycerol (n-C14:1) + H2O => sn-glycero-3-phospho-(1'-rac-glycerol) + (9E)-tetradecenoic acid + H(+) [periplasmic space]. Genes: tesA
- Lysophospholipase L1 (2-acylglycerophosphoglycerol, n-C16:0) (periplasm) (LPLIPAL1G160pp): 1-hexadecanoyl-sn-glycero-3-phospho-(1'-sn-glycerol) + H2O => hexadecanoate + sn-glycero-3-phospho-(1'-rac-glycerol) + H(+) [periplasmic space]. Genes: tesA
- Lysophospholipase L1 (2-acylglycerophosphoglycerol, n-C16:1) (periplasm) (LPLIPAL1G161pp): PG(16:1(9Z)/0:0) + H2O => sn-glycero-3-phospho-(1'-rac-glycerol) + (9Z)-hexadecenoate + 2 H(+) [periplasmic space]. Genes: tesA
- Lysophospholipase L1 (2-acylglycerophosphoglycerol, n-C18:0) (periplasm) (LPLIPAL1G180pp): 1-octadecanoyl-sn-glycero-3-phospho-(1'-sn-glycerol) + H2O => sn-glycero-3-phospho-(1'-rac-glycerol) + H(+) + octadecanoate [periplasmic space]. Genes: tesA
- Lysophospholipase L1 (2-acylglycerophosphoglycerol, n-C18:1) (periplasm) (LPLIPAL1G181pp): 1-Acyl-sn-glycero-3-phosphoglycerol (n-C18:1) + H2O => sn-glycero-3-phospho-(1'-rac-glycerol) + (9Z)-octadecenoate + H(+) [periplasmic space]. Genes: tesA
- Lysophospholipase L2 (2-acylglycerophosphotidate, n-C16:1) (LPLIPAL2A161): 2-hexadec-9-enoyl-sn-glycerol 3-phosphate + H2O => (9Z)-hexadecenoate + sn-glycerol 3-phosphate [cytoplasm]. Genes: pldB
- Lysophospholipase L2 (2-acylglycerophosphotidate, n-C18:1) (LPLIPAL2A181): 2-octadec-11-enoyl-sn-glycerol 3-phosphate + H2O => (9Z)-octadecenoate + sn-glycerol 3-phosphate [cytoplasm]. Genes: pldB
- Lysophospholipase L2 (acyltransferase, 2-acyl-glycerophosphoethanolamine, n-C12:0) (LPLIPAL2ATE120): dilauroyl phosphatidylglycerol + 2-dodecanoyl-sn-glycero-3-phosphoethanolamine => glycerophosphatidylethanolamine + Acyl phosphatidylglycerol (n-C12:0) + H(+) [cytoplasm]. Genes: pldB
- Lysophospholipase L2 (acyltransferase, 2-acyl-glycerophosphoethanolamine, n-C14:0) (LPLIPAL2ATE140): Phosphatidylglycerol (ditetradecanoyl, n-C14:0) + PE(0:0/14:0) => glycerophosphatidylethanolamine + Acyl phosphatidylglycerol (n-C14:0) [cytoplasm]. Genes: pldB
- Lysophospholipase L2 (acyltransferase, 2-acyl-glycerophosphoethanolamine, n-C14:1) (LPLIPAL2ATE141): 2-Acyl-sn-glycero-3-phosphoethanolamine (n-C14:1) + Phosphatidylglycerol (ditetradec-7-enoyl, n-C14:1) => glycerophosphatidylethanolamine + Acyl phosphatidylglycerol (n-C14:1) [cytoplasm]. Genes: pldB
- Lysophospholipase L2 (acyltransferase, 2-acyl-glycerophosphoethanolamine, n-C16:0) (LPLIPAL2ATE160): dipalmitoyl phosphatidylglycerol + 2-hexadecanoyl-sn-glycero-3-phosphoethanolamine => glycerophosphatidylethanolamine + Acyl phosphatidylglycerol (n-C16:0) + H(+) [cytoplasm]. Genes: pldB
- Lysophospholipase L2 (acyltransferase, 2-acyl-glycerophosphoethanolamine, n-C16:1) (LPLIPAL2ATE161): 2-Acyl-sn-glycero-3-phosphoethanolamine (n-C16:1) + Phosphatidylglycerol (dihexadec-9-enoyl, n-C16:1) => glycerophosphatidylethanolamine + Acyl phosphatidylglycerol (n-C16:1) [cytoplasm]. Genes: pldB
- Lysophospholipase L2 (acyltransferase, 2-acyl-glycerophosphoethanolamine, n-C18:0) (LPLIPAL2ATE180): distearoyl phosphatidylglycerol + 2-octadecanoyl-sn-glycero-3-phosphoethanolamine zwitterion => glycerophosphatidylethanolamine + Acyl phosphatidylglycerol (n-C18:0) + H(+) [cytoplasm]. Genes: pldB
- Lysophospholipase L2 (acyltransferase, 2-acyl-glycerophosphoethanolamine, n-C18:1) (LPLIPAL2ATE181): 2-Acyl-sn-glycero-3-phosphoethanolamine (n-C18:1) + Phosphatidylglycerol (dioctadec-11-enoyl, n-C18:1) => glycerophosphatidylethanolamine + Acyl phosphatidylglycerol (n-C18:1) [cytoplasm]. Genes: pldB
- Lysophospholipase L2 (acyltransferase, 2-acyl-glycerophosphoglycerol, n-C12:0) (LPLIPAL2ATG120): dilauroyl phosphatidylglycerol + 2-Acyl-sn-glycero-3-phosphoglycerol (n-C12:0) => sn-glycero-3-phospho-(1'-rac-glycerol) + Acyl phosphatidylglycerol (n-C12:0) [cytoplasm]. Genes: pldB
- Lysophospholipase L2 (acyltransferase, 2-acyl-glycerophosphoglycerol, n-C14:0) (LPLIPAL2ATG140): 2-tetradecanoyl-sn-glycero-3-phospho-(1'-sn-glycerol) + Phosphatidylglycerol (ditetradecanoyl, n-C14:0) => sn-glycero-3-phospho-(1'-rac-glycerol) + Acyl phosphatidylglycerol (n-C14:0) [cytoplasm]. Genes: pldB
- Lysophospholipase L2 (acyltransferase, 2-acyl-glycerophosphoglycerol, n-C14:1) (LPLIPAL2ATG141): Phosphatidylglycerol (ditetradec-7-enoyl, n-C14:1) + 2-Acyl-sn-glycero-3-phosphoglycerol (n-C14:1) => sn-glycero-3-phospho-(1'-rac-glycerol) + Acyl phosphatidylglycerol (n-C14:1) [cytoplasm]. Genes: pldB
- Lysophospholipase L2 (acyltransferase, 2-acyl-glycerophosphoglycerol, n-C16:0) (LPLIPAL2ATG160): 2-hexadecanoyl-sn-glycero-3-phospho-(1'-sn-glycerol) + dipalmitoyl phosphatidylglycerol => sn-glycero-3-phospho-(1'-rac-glycerol) + Acyl phosphatidylglycerol (n-C16:0) [cytoplasm]. Genes: pldB
- Lysophospholipase L2 (acyltransferase, 2-acyl-glycerophosphoglycerol, n-C16:1) (LPLIPAL2ATG161): 2-Acyl-sn-glycero-3-phosphoglycerol (n-C16:1) + Phosphatidylglycerol (dihexadec-9-enoyl, n-C16:1) => sn-glycero-3-phospho-(1'-rac-glycerol) + Acyl phosphatidylglycerol (n-C16:1) [cytoplasm]. Genes: pldB
- Lysophospholipase L2 (acyltransferase, 2-acyl-glycerophosphoglycerol, n-C18:0) (LPLIPAL2ATG180): distearoyl phosphatidylglycerol + 2-Acyl-sn-glycero-3-phosphoglycerol (n-C18:0) => sn-glycero-3-phospho-(1'-rac-glycerol) + Acyl phosphatidylglycerol (n-C18:0) [cytoplasm]. Genes: pldB
- Lysophospholipase L2 (acyltransferase, 2-acyl-glycerophosphoglycerol, n-C18:1) (LPLIPAL2ATG181): 2-Acyl-sn-glycero-3-phosphoglycerol (n-C18:1) + Phosphatidylglycerol (dioctadec-11-enoyl, n-C18:1) => sn-glycero-3-phospho-(1'-rac-glycerol) + Acyl phosphatidylglycerol (n-C18:1) [cytoplasm]. Genes: pldB
- Lysophospholipase L2 (2-acylglycerophosphoethanolamine, n-C12:0) (LPLIPAL2E120): 2-dodecanoyl-sn-glycero-3-phosphoethanolamine + H2O => glycerophosphatidylethanolamine + H(+) + dodecanoate [cytoplasm]. Genes: pldB
- Lysophospholipase L2 (2-acylglycerophosphoethanolamine, n-C14:0) (LPLIPAL2E140): PE(0:0/14:0) + H2O => glycerophosphatidylethanolamine + H(+) + tetradecanoate [cytoplasm]. Genes: pldB
- Lysophospholipase L2 (2-acylglycerophosphoethanolamine, n-C14:1) (LPLIPAL2E141): 2-Acyl-sn-glycero-3-phosphoethanolamine (n-C14:1) + H2O => (9E)-tetradecenoic acid + glycerophosphatidylethanolamine + H(+) [cytoplasm]. Genes: pldB
- Lysophospholipase L2 (2-acylglycerophosphoethanolamine, n-C16:1) (LPLIPAL2E161): 2-Acyl-sn-glycero-3-phosphoethanolamine (n-C16:1) + H2O => (9Z)-hexadecenoate + glycerophosphatidylethanolamine [cytoplasm]. Genes: pldB
- Lysophospholipase L2 (2-acylglycerophosphoethanolamine, n-C18:1) (LPLIPAL2E181): 2-Acyl-sn-glycero-3-phosphoethanolamine (n-C18:1) + H2O => glycerophosphatidylethanolamine + (9Z)-octadecenoate + H(+) [cytoplasm]. Genes: pldB
- Lysophospholipase L2 (2-acylglycerophosphoglycerol, n-C12:0) (LPLIPAL2G120): 2-Acyl-sn-glycero-3-phosphoglycerol (n-C12:0) + H2O => sn-glycero-3-phospho-(1'-rac-glycerol) + dodecanoate [cytoplasm]. Genes: pldB
- Lysophospholipase L2 (2-acylglycerophosphoglycerol, n-C14:0) (LPLIPAL2G140): 2-tetradecanoyl-sn-glycero-3-phospho-(1'-sn-glycerol) + H2O => sn-glycero-3-phospho-(1'-rac-glycerol) + tetradecanoate [cytoplasm]. Genes: pldB
- Lysophospholipase L2 (2-acylglycerophosphoglycerol, n-C14:1) (LPLIPAL2G141): 2-Acyl-sn-glycero-3-phosphoglycerol (n-C14:1) + H2O => sn-glycero-3-phospho-(1'-rac-glycerol) + (9E)-tetradecenoic acid + H(+) [cytoplasm]. Genes: pldB
- Lysophospholipase L2 (2-acylglycerophosphoglycerol, n-C16:0) (LPLIPAL2G160): 2-hexadecanoyl-sn-glycero-3-phospho-(1'-sn-glycerol) + H2O => hexadecanoate + sn-glycero-3-phospho-(1'-rac-glycerol) [cytoplasm]. Genes: pldB
- Lysophospholipase L2 (2-acylglycerophosphoglycerol, n-C16:1) (LPLIPAL2G161): 2-Acyl-sn-glycero-3-phosphoglycerol (n-C16:1) + H2O => sn-glycero-3-phospho-(1'-rac-glycerol) + (9Z)-hexadecenoate [cytoplasm]. Genes: pldB
- Lysophospholipase L2 (2-acylglycerophosphoglycerol, n-C18:0) (LPLIPAL2G180): 2-Acyl-sn-glycero-3-phosphoglycerol (n-C18:0) + H2O => sn-glycero-3-phospho-(1'-rac-glycerol) + octadecanoate [cytoplasm]. Genes: pldB
- Lysophospholipase L2 (2-acylglycerophosphoglycerol, n-C18:1) (LPLIPAL2G181): 2-Acyl-sn-glycero-3-phosphoglycerol (n-C18:1) + H2O => sn-glycero-3-phospho-(1'-rac-glycerol) + (9Z)-octadecenoate + H(+) [cytoplasm]. Genes: pldB
- 2C-methyl-D-erythritol 2,4 cyclodiphosphate dehydratase (MECDPDH5): 2-C-methyl-D-erythritol 2,4-cyclic diphosphate + 2 NADH => 2 NAD(+) + 1-hydroxy-2-methyl-2-(E)-butenyl 4-diphosphate + H2O [cytoplasm]. Genes: (fldA and ispG) or (fldB and ispG)
- MoaD sulfuration (nadh, assumed) (MOADSUx): NADH + IscS with bound sulfur + MoaD Protein with bound AMP => NAD(+) + AMP + IscS sulfur acceptor protein + MoaD Protein with thiocarboxylate [cytoplasm]. Genes: iscS and moaD
- Molybdopterin synthase sulfurylase (MPTSS): ATP + MoaD Protein with carboxylate => diphosphate + MoaD Protein with bound AMP [cytoplasm]. Genes: moeB
- Octanoate non-lipoylated apo domain ligase (OCTNLL): ATP + octanoate => diphosphate + AMP + Octanoate (protein bound) [cytoplasm]. Genes: lplA
- 3-Oxo-glutaryl-[ACP] methyl ester reductase (OGMEACPR): NADPH + 3-Oxo-glutaryl-[acyl-carrier protein] methyl ester => NADP(+) + 3-Hydroxyglutaryl-[acyl-carrier protein] methyl ester [cytoplasm]. Genes: fabG
- 3-Oxo-glutaryl-[ACP] methyl ester synthase (OGMEACPS): malonyl-CoA methyl ester + carboxyacetyl-[acyl-carrier protein] => CoA + CO2 + 3-Oxo-glutaryl-[acyl-carrier protein] methyl ester [cytoplasm]. Genes: fabH
- 3-Oxo-pimeloyl-[ACP] methyl ester reductase (OPMEACPR): NADPH + 3-Oxo-pimeloyl-[acyl-carrier protein] methyl ester => NADP(+) + 3-Hydroxypimeloyl-[acyl-carrier protein] methyl ester [cytoplasm]. Genes: fabG
- 3-Oxo-pimeloyl-[ACP] methyl ester synthase (OPMEACPS): Glutaryl-[acyl-carrier protein] methyl ester + carboxyacetyl-[acyl-carrier protein] => acyl carrier protein + CO2 + 3-Oxo-pimeloyl-[acyl-carrier protein] methyl ester [cytoplasm]. Genes: fabB
- Phosphatidate phosphatase (periplasmic, n-C14:0) (PAPA140pp): dimyristoyl phosphatidic acid + H2O => 1,2 ditetradecanoylglycerol + phosphate [periplasmic space]. Genes: pgpB
- Phosphatidate phosphatase (n-C14:0) (PAPA140): dimyristoyl phosphatidic acid + H2O => 1,2 ditetradecanoylglycerol + phosphate [cytoplasm]. Genes: pgpB
- Phosphatidate phosphatase (periplasmic, n-C18:0) (PAPA180pp): 3-(Phosphonooxy)-1,2-propanediyl dioctadecanoate + H2O => 2 H(+) + 1,2-dioctadecanoylglycerol + phosphate [periplasmic space]. Genes: pgpB
- Phosphatidate phosphatase (n-C18:0) (PAPA180): 3-(Phosphonooxy)-1,2-propanediyl dioctadecanoate + H2O => 2 H(+) + 1,2-dioctadecanoylglycerol + phosphate [cytoplasm]. Genes: pgpB
- Pyridoxine 5'-phosphate oxidase (anaerboic (PDX5PO2): NAD(+) + pyridoxine 5'-phosphate => NADH + pyridoxal 5'-phosphate + H(+) [cytoplasm]
- Pyridoxine 5'-phosphate synthase (PDX5PS): NAD(+) + 1-deoxy-D-xylulose 5-phosphate + 4-(phosphooxy)-L-threonine => NADH + CO2 + H(+) + pyridoxine 5'-phosphate + phosphate + 2 H2O [cytoplasm]. Genes: pdxA and pdxJ
- Phosphoethanolamine transferase (c-C16:1) (PETNT161pp): alpha-Kdo-(2->4)-alpha-Kdo-(2->6)-lipid A (E. coli) + Phosphatidylethanolamine (dihexadec-9enoyl, n-C16:1) => Phosphoethanolamine KDO(2)-lipid (A) + 1,2-Diacyl-sn-glycerol (dihexadec-9-enoyl, n-C16:1) [periplasmic space]. Genes: eptB
- Phosphoethanolamine transferase (c-C16:1) (PETNT181pp): Phosphatidylethanolamine (dioctadec-11-enoyl, n-C18:1) + alpha-Kdo-(2->4)-alpha-Kdo-(2->6)-lipid A (E. coli) => Phosphoethanolamine KDO(2)-lipid (A) + 1,2-Diacyl-sn-glycerol (dioctadec-11-enoyl, n-C18:1) [periplasmic space]. Genes: eptB
- Phosphatidylglycerol phosphate phosphatase (periplasm, n-C14:0) (PGPP140pp): Phosphatidylglycerophosphate (ditetradecanoyl, n-C14:0) + H2O => Phosphatidylglycerol (ditetradecanoyl, n-C14:0) + H(+) + phosphate [periplasmic space]. Genes: pgpA or pgpB
- Phosphatidylglycerol phosphate phosphatase (n-C14:0) (PGPP140): Phosphatidylglycerophosphate (ditetradecanoyl, n-C14:0) + H2O => Phosphatidylglycerol (ditetradecanoyl, n-C14:0) + H(+) + phosphate [cytoplasm]. Genes: pgpA or pgpB
- Phosphatidylglycerol phosphate phosphatase (periplasm, n-C14:1) (PGPP141pp): Phosphatidylglycerophosphate (ditetradec-7-enoyl, n-C14:1) + H2O => H(+) + Phosphatidylglycerol (ditetradec-7-enoyl, n-C14:1) + phosphate [periplasmic space]. Genes: pgpA or pgpB
- Phosphatidylglycerol phosphate phosphatase (n-C14:1) (PGPP141): Phosphatidylglycerophosphate (ditetradec-7-enoyl, n-C14:1) + H2O => H(+) + Phosphatidylglycerol (ditetradec-7-enoyl, n-C14:1) + phosphate [cytoplasm]. Genes: pgpA or pgpB
- Phosphatidylglycerol synthase (n-C14:0) (PGSA140): sn-glycerol 3-phosphate + CDP-1,2-ditetradecanoylglycerol => CMP + Phosphatidylglycerophosphate (ditetradecanoyl, n-C14:0) [cytoplasm]. Genes: pgsA
- Phosphatidylglycerol synthase (n-C14:1) (PGSA141): sn-glycerol 3-phosphate + CDP-1,2-ditetradec-7-enoylglycerol => CMP + Phosphatidylglycerophosphate (ditetradec-7-enoyl, n-C14:1) [cytoplasm]. Genes: pgsA
- Phospholipase A1 (phosphatidate, n-C16:1) (periplasm) (PLIPA1A161pp): 1,2-dihexadec-9-enoyl-sn-glycerol 3-phosphate + H2O => (9Z)-hexadecenoate + 2-hexadec-9-enoyl-sn-glycerol 3-phosphate [periplasmic space]. Genes: pldA
- Phospholipase A1 (phosphatidate, n-C18:1) (periplasm) (PLIPA1A181pp): 1,2-dioctadec-11-enoyl-sn-glycerol 3-phosphate + H2O => (9Z)-octadecenoate + 2-octadec-11-enoyl-sn-glycerol 3-phosphate [periplasmic space]. Genes: pldA
- Phospholipase A1 (phosphatidylethanolamine, n-C12:0) (periplasm) (PLIPA1E120pp): 1,2-didodecanoyl-sn-glycero-3-phosphoethanolamine + H2O => H(+) + 2-dodecanoyl-sn-glycero-3-phosphoethanolamine + dodecanoate [periplasmic space]. Genes: pldA
- Phospholipase A1 (phosphatidylethanolamine, n-C14:0) (periplasm) (PLIPA1E140pp): Phosphatidylethanolamine (ditetradecanoyl, n-C14:0) + H2O => H(+) + tetradecanoate + PE(0:0/14:0) [periplasmic space]. Genes: pldA
- Phospholipase A1 (phosphatidylethanolamine, n-C14:1) (periplasm) (PLIPA1E141pp): Phosphatidylethanolamine (ditetradec-7-enoyl, n-C14:1) + H2O => (9E)-tetradecenoic acid + 2-Acyl-sn-glycero-3-phosphoethanolamine (n-C14:1) + H(+) [periplasmic space]. Genes: pldA
- Phospholipase A1 (phosphatidylethanolamine, n-C16:1) (periplasm) (PLIPA1E161pp): Phosphatidylethanolamine (dihexadec-9enoyl, n-C16:1) + H2O => (9Z)-hexadecenoate + 2-Acyl-sn-glycero-3-phosphoethanolamine (n-C16:1) [periplasmic space]. Genes: pldA
- Phospholipase A1 (phosphatidylethanolamine, n-C18:1) (periplasm) (PLIPA1E181pp): Phosphatidylethanolamine (dioctadec-11-enoyl, n-C18:1) + H2O => (9Z)-octadecenoate + H(+) + 2-Acyl-sn-glycero-3-phosphoethanolamine (n-C18:1) [periplasmic space]. Genes: pldA
- Phospholipase A1 (phosphatidylglycerol, n-C12:0) (periplasm) (PLIPA1G120pp): dilauroyl phosphatidylglycerol + H2O => 2-Acyl-sn-glycero-3-phosphoglycerol (n-C12:0) + dodecanoate [periplasmic space]. Genes: pldA
- Phospholipase A1 (phosphatidylglycerol, n-C14:0) (periplasm) (PLIPA1G140pp): Phosphatidylglycerol (ditetradecanoyl, n-C14:0) + H2O => 2-tetradecanoyl-sn-glycero-3-phospho-(1'-sn-glycerol) + tetradecanoate [periplasmic space]. Genes: pldA
- Phospholipase A1 (phosphatidylglycerol, n-C14:1) (periplasm) (PLIPA1G141pp): Phosphatidylglycerol (ditetradec-7-enoyl, n-C14:1) + H2O => (9E)-tetradecenoic acid + H(+) + 2-Acyl-sn-glycero-3-phosphoglycerol (n-C14:1) [periplasmic space]. Genes: pldA
- Phospholipase A1 (phosphatidylglycerol, n-C16:0) (periplasm) (PLIPA1G160pp): dipalmitoyl phosphatidylglycerol + H2O => hexadecanoate + 2-hexadecanoyl-sn-glycero-3-phospho-(1'-sn-glycerol) [periplasmic space]. Genes: pldA
- Phospholipase A1 (phosphatidylglycerol, n-C16:1) (periplasm) (PLIPA1G161pp): Phosphatidylglycerol (dihexadec-9-enoyl, n-C16:1) + H2O => (9Z)-hexadecenoate + 2-Acyl-sn-glycero-3-phosphoglycerol (n-C16:1) [periplasmic space]. Genes: pldA
- Phospholipase A1 (phosphatidylglycerol, n-C18:0) (periplasm) (PLIPA1G180pp): distearoyl phosphatidylglycerol + H2O => octadecanoate + 2-Acyl-sn-glycero-3-phosphoglycerol (n-C18:0) [periplasmic space]. Genes: pldA
- Phospholipase A1 (phosphatidylglycerol, n-C18:1) (periplasm) (PLIPA1G181pp): Phosphatidylglycerol (dioctadec-11-enoyl, n-C18:1) + H2O => (9Z)-octadecenoate + H(+) + 2-Acyl-sn-glycero-3-phosphoglycerol (n-C18:1) [periplasmic space]. Genes: pldA
- Phospholipase A2 (phosphatidate, n-C16:1) (periplasm) (PLIPA2A161pp): 1,2-dihexadec-9-enoyl-sn-glycerol 3-phosphate + H2O => (9Z)-hexadecenoate + 1-hexadec-9-enoyl-sn-glycerol 3-phosphate [periplasmic space]. Genes: pldA
- Phospholipase A2 (phosphatidate, n-C18:1) (periplasm) (PLIPA2A181pp): 1,2-dioctadec-11-enoyl-sn-glycerol 3-phosphate + H2O => (9Z)-octadecenoate + 1-(11E-octadecenoyl)-sn-glycero-3-phosphate + 2 H(+) [periplasmic space]. Genes: pldA
- Phospholipase A2 (phosphatidylethanolamine, n-C12:0) (periplasm) (PLIPA2E120pp): 1,2-didodecanoyl-sn-glycero-3-phosphoethanolamine + H2O => PE(12:0/0:0) + H(+) + dodecanoate [periplasmic space]. Genes: pldA
- Phospholipase A2 (phosphatidylethanolamine, n-C14:0) (periplasm) (PLIPA2E140pp): Phosphatidylethanolamine (ditetradecanoyl, n-C14:0) + H2O => 1-tetradecanoyl-sn-glycero-3-phosphoethanolamine + H(+) + tetradecanoate [periplasmic space]. Genes: pldA
- Phospholipase A2 (phosphatidylethanolamine, n-C14:1) (periplasm) (PLIPA2E141pp): Phosphatidylethanolamine (ditetradec-7-enoyl, n-C14:1) + H2O => (9E)-tetradecenoic acid + H(+) + 1-Acyl-sn-glycero-3-phosphoethanolamine (n-C14:1) [periplasmic space]. Genes: pldA
- Phospholipase A2 (phosphatidylethanolamine, n-C16:0) (periplasm) (PLIPA2E160pp): 1,2-dihexadecanoyl-sn-glycero-3-phosphoethanolamine + H2O => hexadecanoate + H(+) + 1-hexadecanoyl-sn-glycero-3-phosphoethanolamine [periplasmic space]. Genes: pldA
- Phospholipase A2 (phosphatidylethanolamine, n-C16:1) (periplasm) (PLIPA2E161pp): Phosphatidylethanolamine (dihexadec-9enoyl, n-C16:1) + H2O => (9Z)-hexadecenoate + H(+) + a 1-acyl-sn-glycero-3-phosphoethanolamine (n-C16:1) [periplasmic space]. Genes: pldA
- Phospholipase A2 (phosphatidylethanolamine, n-C18:1) (periplasm) (PLIPA2E181pp): Phosphatidylethanolamine (dioctadec-11-enoyl, n-C18:1) + H2O => (9Z)-octadecenoate + H(+) + 1-Oleoylglycerophosphoethanolamine (Delta 9) [periplasmic space]. Genes: pldA
- Phospholipase A2 (phosphatidylglycerol, n-C12:0) (periplasm) (PLIPA2G120pp): dilauroyl phosphatidylglycerol + H2O => 1-dodecanoyl-sn-glycero-3-phospho-(1'-sn-glycerol) + H(+) + dodecanoate [periplasmic space]. Genes: pldA
- Phospholipase A2 (phosphatidylglycerol, n-C14:0) (periplasm) (PLIPA2G140pp): Phosphatidylglycerol (ditetradecanoyl, n-C14:0) + H2O => 1-tetradecanoyl-sn-glycero-3-phospho-(1'-sn-glycerol) + H(+) + tetradecanoate [periplasmic space]. Genes: pldA
- Phospholipase A2 (phosphatidylglycerol, n-C14:1) (periplasm) (PLIPA2G141pp): Phosphatidylglycerol (ditetradec-7-enoyl, n-C14:1) + H2O => (9E)-tetradecenoic acid + H(+) + 1-Acyl-sn-glycero-3-phosphoglycerol (n-C14:1) [periplasmic space]. Genes: pldA
- Phospholipase A2 (phosphatidylglycerol, n-C16:0) (periplasm) (PLIPA2G160pp): dipalmitoyl phosphatidylglycerol + H2O => hexadecanoate + 2 H(+) + 1-hexadecanoyl-sn-glycero-3-phospho-(1'-sn-glycerol) [periplasmic space]. Genes: pldA
- Phospholipase A2 (phosphatidylglycerol, n-C16:1) (periplasm) (PLIPA2G161pp): Phosphatidylglycerol (dihexadec-9-enoyl, n-C16:1) + H2O => (9Z)-hexadecenoate + PG(16:1(9Z)/0:0) [periplasmic space]. Genes: pldA
- Phospholipase A2 (phosphatidylglycerol, n-C18:0) (periplasm) (PLIPA2G180pp): distearoyl phosphatidylglycerol + H2O => 1-octadecanoyl-sn-glycero-3-phospho-(1'-sn-glycerol) + 2 H(+) + octadecanoate [periplasmic space]. Genes: pldA
- Phospholipase A2 (phosphatidylglycerol, n-C18:1) (periplasm) (PLIPA2G181pp): Phosphatidylglycerol (dioctadec-11-enoyl, n-C18:1) + H2O => (9Z)-octadecenoate + H(+) + 1-Acyl-sn-glycero-3-phosphoglycerol (n-C18:1) [periplasmic space]. Genes: pldA
- Peroxyaminoacrylate reductase (POAACR): NADH + (Z)-3-aminoperacrylic acid => NAD(+) + (Z)-3-aminoacrylate + H2O [cytoplasm]. Genes: rutC
- Pyruvate synthase (POR5): acetyl-CoA + 2 NADH + CO2 <=> CoA + 2 NAD(+) + pyruvate [cytoplasm]. Genes: (fldA and ydbK) or (fldB and ydbK)
- Phosphonate hydrogenase (periplasm) (PPTHpp): phosphonate + H2O => H2 + phosphate [periplasmic space]. Genes: phoA
- Phosphatidylserine decarboxylase (n-C14:0) (PSD140): 2 H(+) + Phosphatidylserine (ditetradecanoyl, n-C14:0) => Phosphatidylethanolamine (ditetradecanoyl, n-C14:0) + CO2 [cytoplasm]. Genes: psd
- Phosphatidylserine decarboxylase (n-C14:1) (PSD141): 2 H(+) + Phosphatidylserine (ditetradec-7-enoyl, n-C14:1) => CO2 + Phosphatidylethanolamine (ditetradec-7-enoyl, n-C14:1) [cytoplasm]. Genes: psd
- Phosphatidylserine syntase (n-C14:0) (PSSA140): CDP-1,2-ditetradecanoylglycerol + L-serine => CMP + 2 H(+) + Phosphatidylserine (ditetradecanoyl, n-C14:0) [cytoplasm]. Genes: pssA
- Phosphatidylserine syntase (n-C14:1) (PSSA141): CDP-1,2-ditetradec-7-enoylglycerol + L-serine => CMP + 2 H(+) + Phosphatidylserine (ditetradec-7-enoyl, n-C14:1) [cytoplasm]. Genes: pssA
- Pyrimidine oxygenase (PYROX): NADH + uracil + H(+) + O2 => NAD(+) + (Z)-3-ureidoacrylate peracid [cytoplasm]. Genes: rutA and rutF
- Ring 1,2-epoxyphenylacetyl-CoA isomerase (oxepin-CoA forming) (REPHACCOAI): 2-(1,2-epoxy-1,2-dihydrophenyl)acetyl-CoA <=> 2-oxepin-2(3H)-ylideneacetyl-CoA [cytoplasm]. Genes: paaG
- Rhamnosyltransferase I (LPS core biosynthesis) (RHAT1): inner core oligosaccharide-lipid A with Kdo(III) (E. coli) + dTDP-beta-L-rhamnose + 3 H(+) => dTDP + Inner core oligosaccharide lipid A (E coli) [cytoplasm]. Genes: waaS
- Ribonucleoside-triphosphate reductase (ATP) (flavodoxin) (RNTR1c2): 2 NADH + ATP => 2 NAD(+) + dATP + H2O [cytoplasm]. Genes: (fpr and fldA and nrdD and nrdG) or (fpr and fldB and nrdD and nrdG) or (fldA and nrdD) or (fldB and nrdD)
- Ribonucleoside-triphosphate reductase (GTP) (flavodoxin) (RNTR2c2): GTP + 2 NADH => 2 NAD(+) + dGTP + H2O [cytoplasm]. Genes: (fpr and fldA and nrdD and nrdG) or (fpr and fldB and nrdD and nrdG) or (fldA and nrdD) or (fldB and nrdD)
- Ribonucleoside-triphosphate reductase (CTP) (flavodoxin) (RNTR3c2): CTP + 2 NADH => 2 NAD(+) + dCTP + H2O [cytoplasm]. Genes: (fpr and fldA and nrdD and nrdG) or (fpr and fldB and nrdD and nrdG) or (fldA and nrdD) or (fldB and nrdD)
- Ribonucleoside-triphosphate reductase (UTP) (flavodoxin) (RNTR4c2): UTP + 2 NADH => 2 NAD(+) + dUTP + H2O [cytoplasm]. Genes: (fpr and fldA and nrdD and nrdG) or (fpr and fldB and nrdD and nrdG) or (fldA and nrdD) or (fldB and nrdD)
- SUF [2Fe-2S] regeneration (S2FE2SR): ATP + SufBCD scaffold complex + SufSE with bound sulfur + [2Fe-1S] desulfurated iron-sulfur cluster + H2O => ADP + SufBCD with bound [2Fe-2S] cluster + SufSE sulfur acceptor complex + phosphate [cytoplasm]. Genes: sufB and sufC and sufD and sufE and sufS
- SUF [2Fe-2S] Synthesis (S2FE2SS): FADH2 + ATP + 2 Fe(2+) + SufBCD scaffold complex + 2 SufSE with bound sulfur + H2O => ADP + FAD + SufBCD with bound [2Fe-2S] cluster + 2 SufSE sulfur acceptor complex + phosphate [cytoplasm]. Genes: sufB and sufC and sufD and sufE and sufS
- SUF [2Fe-2S] Synthesis II (S2FE2SS2): FADH2 + ATP + 2 Fe(2+) + SufBCD with bound [2Fe-2S] cluster + 2 SufSE with bound sulfur + H2O => ADP + FAD + 2 SufSE sulfur acceptor complex + SufBCD with two bound [2Fe-2S] clusters + phosphate [cytoplasm]. Genes: sufB and sufC and sufD and sufE and sufS
